Dars2
Organism: Rattus norvegicus (translated from human by orthology)
Evidence: text mining, prediction, high-throughput screens or automatic expansion of pathway diagrams; not curated as such by hand
Identifier: Q3KRD0
Protein name: Aspartate--tRNA ligase, mitochondrial

Text-mined or predicted regulation:
A6HQV2 represses transcription of Dars2 [TFactS, DoRothEA confidence D; PMID 11719506]
Transcription factors without a cited paper, each regulates transcription of Dars2: A0A8I5ZMQ8, A6KC47, Ets1, Gata2, Tfap2c [PAZAR, DoRothEA confidence D]; Gata1, Myc, Yy1 [ENCODE-proximal]